Pathway: Glutathione metabolism - Nocardioides daphniae
KEGG pathway ndp00480
Organism: Nocardioides daphniae (Prokaryotes > Bacteria > Actinomycetota > Nocardioides)
Projected from a reference pathway through KEGG orthologs, so not all of it need apply to this organism.
Class: Metabolism > Metabolism of other amino acids

Reactions
- gamma-L-Glutamyl-L-cysteine => Glutathione. ATP + gamma-L-Glutamyl-L-cysteine + Glycine <=> ADP + Orthophosphate + Glutathione (R00497, EC 6.3.2.3). Catalysed by glutathione synthase: E2C04_16840.
- 5-Oxoproline => L-Glutamate. ATP + 5-Oxoproline + 2 H2O <=> ADP + Orthophosphate + L-Glutamate (R00251, EC 3.5.2.9). Catalysed by 5-oxoprolinase (ATP-hydrolysing) subunit A: E2C04_14665.
- Glutathione => Glutathione disulfide. Hydrogen peroxide + 2 Glutathione <=> Glutathione disulfide + 2 H2O (R00274, EC 1.11.1.9). Catalysed by glutathione peroxidase: E2C04_00835, E2C04_00940.
- Cys-Gly => Glycine + L-Cysteine. Cys-Gly + H2O <=> L-Cysteine + Glycine (R00899, EC 3.4.11.2). Catalysed by aminopeptidase N: pepN (E2C04_05385), pepN (E2C04_09310).
- R-S-Cysteinylglycine => S-Substituted L-cysteine + Glycine. R-S-Cysteinylglycine + H2O <=> S-Substituted L-cysteine + Glycine (R04951, EC 3.4.11.2). Catalysed by aminopeptidase N: pepN.
- NADP+ => NADPH. 6-Phospho-D-gluconate + NADP+ <=> D-Ribulose 5-phosphate + CO2 + NADPH + H+ (R01528, EC 1.1.1.44). Catalysed by 6-phosphogluconate dehydrogenase: gnd (E2C04_00015).
